Vesicle trafficking > post-Golgi trafficking > clathrin coated vesicle (CCV) machinery > CCV plasma membrane detachment
Setaria italica, MapMan bin assignment (PLAZA 5.0)

Identifier: 22.3.1.9
Parent bin: Vesicle trafficking > post-Golgi trafficking > clathrin coated vesicle (CCV) machinery
Child terms with annotated genes: Vesicle trafficking > post-Golgi trafficking > clathrin coated vesicle (CCV) machinery > CCV plasma membrane detachment > dynamin (DRP2) (3)

Vesicle trafficking > post-Golgi trafficking > clathrin coated vesicle (CCV) machinery > CCV plasma membrane detachment > dynamin (DRP2) (3):
Seita.1G314200, Seita.4G108600, Seita.6G151300
